MapMan bin: Amino acid metabolism > biosynthesis > pyruvate family > pyruvate-derived amino acids > acetolactate synthase complex > regulatory subunit
Species: Solanum lycopersicum
Database: MapMan bin assignment (PLAZA 5.0)
Identifier: 4.1.3.2.1.2
Parent bin: Amino acid metabolism > biosynthesis > pyruvate family > pyruvate-derived amino acids > acetolactate synthase complex

Genes assigned to this bin (2):
- LOC101252944 (acetolactate synthase small subunit 2, chloroplastic)
- Solyc12g019300.2
